# Pcp4l1
Organism: Rattus norvegicus (translated from human by orthology)
Evidence: text mining, prediction, high-throughput screens or automatic expansion of pathway diagrams; not curated as such by hand
Identifier: A0A8I6AUS6

Text-mined or predicted regulation:
Transcription factors without a cited paper, each regulates transcription of Pcp4l1: A0A8I5ZMQ8, E2f4, Egr1, Fos, Hnf4a, Tfap2c [PAZAR, DoRothEA confidence D]